# Virion - Lassa virus and SFTS virus - Anopheles coustani
KEGG pathway acos03273
Organism: Anopheles coustani (Eukaryotes > Animals > Insects > Diptera)
The steps and any description are KEGG's general ones. This genome's genes are matched to them by orthology.
Only part of this genome's gene assignments is listed here.
Class: Genetic Information Processing > Information processing in viruses

[Genes]
  Dg (131264872): dystroglycan 1 [K06265]
  131262013: lysosomal-associated membrane protein 1/2 [K06528]
  zip (131265842): myosin heavy chain 9/10/11/14 [K10352]
